mRNA surveillance pathway - Ursus americanus (American black bear)
KEGG pathway uar03015
Organism: Ursus americanus (American black bear) (Eukaryotes > Animals > Mammals > Carnivora)
Genes are placed on KEGG's reference pathway by orthology. The organism may not use every step.
Class: Genetic Information Processing > Translation

Interactions and regulation (reference wiring, genes placed by orthology):
* NCBP1 binds NCBP2L/NCBP2/123793470 [NCBP2] and UPF1.
* NUDT21 binds CPSF7/CPSF6.
* CLP1 binds PCF11.
* The complex of FIP1L1 + CPSF3 + CPSF2 + CPSF1 + CPSF4/CPSF4L binds the complex of WDR33 + WDR82 + PPP1CA group (PPP1CA, PPP1CC, PPP1CB, 123795174 [PPP1C]) + SSU72/123782517 [SSU72].
* NXF3 group (NXF3, NXF1, 123787048 [NXF], 123787063 [NXF]) binds NXT1/NXT2.
* SYMPK binds the complex of CSTF1 + CSTF2T/CSTF2 + CSTF3.
* MSI2/MSI1/DAZAP1 binds PABPC4 group (PABPC4, PABPC5, PABPC4L, PABPC1L, PABPC1, 123797302 [PABPC], 123803874 [PABPC]).
* ETF1 binds the complex of UPF1 + UPF2 + UPF3A/UPF3B.
* The complex of UPF1 + UPF2 + UPF3A/UPF3B binds GSPT1/GSPT2.
* GSPT1/GSPT2 binds PABPC4 group.
* SMG1 binds PPP2CB group (PPP2CB, PPP2CA, PPP2R1A, PPP2R1B, PPP2R2C, PPP2R2A, PPP2R2B, PPP2R2D, PPP2R3A, PPP2R3C, PPP2R3B, PPP2R5C, PPP2R5B, PPP2R5A, PPP2R5D, PPP2R5E) and SMG7.
* SMG1 activates UPF1 by phosphorylation and binding.
* SMG7 binds SMG5 and UPF1.
* SMG5 binds UPF1.
* PPP2CB group binds SMG5 and SMG6.
* SMG6 binds UPF1.
* HBS1L binds PELO.

Genes:
* RNMT (123803561): mRNA cap guanine-N7 methyltransferase [K00565; EC 2.1.1.56]
* ETF1 (123790303): eukaryotic peptide chain release factor subunit 1 [K03265]
* GSPT1 (123783242): eukaryotic peptide chain release factor GTP-binding subunit ERF3A [K03267]
* GSPT2 (123789963): eukaryotic peptide chain release factor GTP-binding subunit ERF3B isoform X1 [K03267]
* PPP2R1A (123777991): serine/threonine-protein phosphatase 2A 65 kDa regulatory subunit A alpha isoform [K03456]
* PPP2R1B (123792556): serine/threonine-protein phosphatase 2A 65 kDa regulatory subunit A beta isoform isoform X1 [K03456]
* PPP2R2C (123775866): protein phosphatase 2, regulatory subunit B, gamma [K04354]
* PPP2R2A (123777464): serine/threonine-protein phosphatase 2A 55 kDa regulatory subunit B alpha isoform isoform X1 [K04354]
* PPP2R2B (123790190): serine/threonine-protein phosphatase 2A 55 kDa regulatory subunit B beta isoform isoform X1 [K04354]
* PPP2R2D (123800039): serine/threonine-protein phosphatase 2A 55 kDa regulatory subunit B delta isoform isoform X1 [K04354]
* PPP2CB (123780362): serine/threonine-protein phosphatase 2A catalytic subunit beta isoform [K04382; EC 3.1.3.16]
* PPP2CA (123790348): serine/threonine-protein phosphatase 2A catalytic subunit alpha isoform [K04382; EC 3.1.3.16]
* SYMPK (123778728): symplekin [K06100]
* PPP1CA (123778467): serine/threonine-protein phosphatase PP1-alpha catalytic subunit [K06269; EC 3.1.3.16]
* PPP1CC (123779126): serine/threonine-protein phosphatase PP1-gamma catalytic subunit [K06269; EC 3.1.3.16]
* 123795174: serine/threonine-protein phosphatase PP1-gamma catalytic subunit [K06269; EC 3.1.3.16]
* PPP1CB (123799882): serine/threonine-protein phosphatase PP1-beta catalytic subunit [K06269; EC 3.1.3.16]
* PELO (123803662): protein pelota homolog [K06965]
* SMG1 (123778612): serine/threonine-protein kinase SMG1 isoform X1 [K08873; EC 2.7.11.1]
* SMG6 (123777170): telomerase-binding protein EST1A isoform X1 [K11124; EC 3.1.-.-]
* SMG5 (123783392): protein SMG5 isoform X1 [K11125]
* PPP2R3A (123788401): serine/threonine-protein phosphatase 2A regulatory subunit B'' subunit alpha isoform X1 [K11583]
* PPP2R3C (123793944): serine/threonine-protein phosphatase 2A regulatory subunit B'' subunit gamma isoform X1 [K11583]
* PPP2R3B (123802731): serine/threonine-protein phosphatase 2A regulatory subunit B'' subunit beta isoform X1 [K11583]
* PPP2R5C (123778178): serine/threonine-protein phosphatase 2A 56 kDa regulatory subunit gamma isoform isoform X1 [K11584]
* PPP2R5B (123778304): serine/threonine-protein phosphatase 2A 56 kDa regulatory subunit beta isoform isoform X1 [K11584]
* PPP2R5A (123785833): serine/threonine-protein phosphatase 2A 56 kDa regulatory subunit alpha isoform [K11584]
* PPP2R5D (123794615): serine/threonine-protein phosphatase 2A 56 kDa regulatory subunit delta isoform [K11584]
* PPP2R5E (123800701): serine/threonine-protein phosphatase 2A 56 kDa regulatory subunit epsilon isoform isoform X1 [K11584]
* DDX39B (123791021): spliceosome RNA helicase DDX39B [K12812; EC 5.6.2.7]
* ACIN1 (123795784): apoptotic chromatin condensation inducer in the nucleus isoform X1 [K12875]
* RBM8A (123778687): RNA-binding protein 8A isoform X1 [K12876]
* MAGOHB (123781563): protein mago nashi homolog 2 [K12877]
* 123781564: uncharacterized protein LOC123781564 isoform X1 [K12877]
* MAGOH (123793678): protein mago nashi homolog [K12877]
* ALYREF (123777935): THO complex subunit 4 [K12881]
* NCBP1 (123781137): nuclear cap-binding protein subunit 1 isoform X1 [K12882]
* NCBP2L (123789896): nuclear cap-binding protein subunit 2-like [K12883]
* 123793470: nuclear cap-binding protein subunit 2-like [K12883]
* NCBP2 (123802158): nuclear cap-binding protein subunit 2 isoform X1 [K12883]
* 123778955: uncharacterized protein LOC123778955 [K13025; EC 5.6.2.7]
* EIF4A3 (123803044): eukaryotic initiation factor 4A-III [K13025; EC 5.6.2.7]
* FUS (123784679): RNA-binding protein FUS [K13098]
* PNN (123793723): pinin [K13114]
* PABPC4 (123776116): polyadenylate-binding protein 4 isoform X1 [K13126]
* PABPC5 (123787674): polyadenylate-binding protein 5 [K13126]
* PABPC4L (123793280): polyadenylate-binding protein 4-like [K13126]
* PABPC1L (123797025): polyadenylate-binding protein 1-like isoform X1 [K13126]
* 123797302: LOW QUALITY PROTEIN: polyadenylate-binding protein 4-like [K13126]
* PABPC1 (123797833): polyadenylate-binding protein 1 [K13126]
* 123803874: polyadenylate-binding protein 1-like 2 [K13126]
* SRRM1 (123782169): serine/arginine repetitive matrix protein 1 isoform X1 [K13171]
* RNGTT (123798568): mRNA-capping enzyme [K13917; EC 2.7.7.50, 3.6.1.74]
* NXF3 (123779643): LOW QUALITY PROTEIN: nuclear RNA export factor 3-like [K14284]
* 123787048: nuclear RNA export factor 2-like [K14284]
* 123787063: nuclear RNA export factor 2-like [K14284]
* NXF1 (123789805): nuclear RNA export factor 1 [K14284]
* NXT1 (123779063): NTF2-related export protein 1 [K14285]
* NXT2 (123796529): NTF2-related export protein 2 [K14285]
* PYM1 (123787273): partner of Y14 and mago isoform X1 [K14294]
* CASC3 (123781859): protein CASC3 [K14323]
* SAP18 (123791983): histone deacetylase complex subunit SAP18 [K14324]
* RNPS1 (123783769): RNA-binding protein with serine-rich domain 1 isoform X1 [K14325]
* UPF1 (123779845): regulator of nonsense transcripts 1 isoform X1 [K14326; EC 5.6.2.5, 5.6.2.3]
* UPF2 (123789979): LOW QUALITY PROTEIN: regulator of nonsense transcripts 2 [K14327]
* UPF3A (123776722): regulator of nonsense transcripts 3A isoform X1 [K14328]
* UPF3B (123785622): regulator of nonsense transcripts 3B isoform X1 [K14328]
* PAPOLG (123785953): poly(A) polymerase gamma isoform X1 [K14376; EC 2.7.7.19]
* PAPOLB (123802508): poly(A) polymerase beta [K14376; EC 2.7.7.19]
* PAPOLA (123803963): poly(A) polymerase alpha isoform X1 [K14376; EC 2.7.7.19]
* PABPN1L (123776585): LOW QUALITY PROTEIN: embryonic polyadenylate-binding protein 2 [K14396]
* 123795780: polyadenylate-binding protein 2 isoform X1 [K14396]
* NUDT21 (123798422): cleavage and polyadenylation specificity factor subunit 5 [K14397]
* CPSF7 (123785116): cleavage and polyadenylation specificity factor subunit 7 isoform X1 [K14398]
* CPSF6 (123787142): LOW QUALITY PROTEIN: cleavage and polyadenylation specificity factor subunit 6 [K14398]
* CLP1 (123785062): polyribonucleotide 5'-hydroxyl-kinase Clp1 [K14399; EC 2.7.1.78]
* PCF11 (123803829): pre-mRNA cleavage complex 2 protein Pcf11 isoform X1 [K14400]
* CPSF1 (123779340): LOW QUALITY PROTEIN: cleavage and polyadenylation specificity factor subunit 1 [K14401]
* CPSF2 (123798880): cleavage and polyadenylation specificity factor subunit 2 [K14402]
* CPSF3 (123778548): cleavage and polyadenylation specificity factor subunit 3 isoform X1 [K14403; EC 3.1.27.-]
* CPSF4 (123777323): cleavage and polyadenylation specificity factor subunit 4 isoform X1 [K14404]
* CPSF4L (123802914): putative cleavage and polyadenylation specificity factor subunit 4-like protein [K14404]
* FIP1L1 (123804082): pre-mRNA 3'-end-processing factor FIP1 isoform X1 [K14405]
* CSTF1 (123799369): cleavage stimulation factor subunit 1 isoform X1 [K14406]
* CSTF2T (123795561): cleavage stimulation factor subunit 2 tau variant [K14407]
* CSTF2 (123797342): cleavage stimulation factor subunit 2 isoform X1 [K14407]
* CSTF3 (123799440): cleavage stimulation factor subunit 3 isoform X1 [K14408]
* SMG7 (123801423): protein SMG7 isoform X1 [K14409]
* MSI2 (123776947): RNA-binding protein Musashi homolog 2 isoform X1 [K14411]
* MSI1 (123788283): RNA-binding protein Musashi homolog 1 isoform X1 [K14411]
* DAZAP1 (123794021): DAZ-associated protein 1 isoform X1 [K14411]
* HBS1L (123803370): HBS1-like protein isoform X1 [K14416]
* WDR82 (123798727): WD repeat-containing protein 82 [K14962]
* WDR33 (123779497): pre-mRNA 3' end processing protein WDR33 isoform X1 [K15542]
* 123782517: RNA polymerase II subunit A C-terminal domain phosphatase SSU72-like [K15544; EC 3.1.3.16]
* SSU72 (123796108): RNA polymerase II subunit A C-terminal domain phosphatase SSU72 [K15544; EC 3.1.3.16]
* DDX19B (123800506): ATP-dependent RNA helicase DDX19B isoform X1 [K18655; EC 5.6.2.7]
* DDX19A (123800507): ATP-dependent RNA helicase DDX19A [K18655; EC 5.6.2.7]
* GLE1 (123775701): mRNA export factor GLE1 isoform X1 [K18723]
* TARDBP (123779093): TAR DNA-binding protein 43 [K23600]
